Citric acid cycle in Prevotellaceae bacterium Marseille P2826
Subsystem of AGORA2 Prevotellaceae bacterium Marseille P2826, a genome-scale metabolic model of Prevotellaceae bacterium Marseille P2826, version 2.01. It holds 9 reactions and 12 genes.
Reactions are grouped by the subsystem they have in other AGORA2 strains.

1. 2-oxoglutarate synthase (rev), EC 1.2.7.3
   CO2 + Reduced ferredoxin + Succinyl-CoA <-> 2-Oxoglutarate + CoA + Oxidized ferredoxin + H+  (cytoplasm)
   Genes: BQ2633_RS01575 or BQ2633_RS01570 or BQ2633_RS01560 or BQ2633_RS01555

2. pyruvate carboxylase, EC 6.4.1.1
   ATP + Bicarbonate + Pyruvate -> ADP + H+ + Oxaloacetate + phosphate  (cytoplasm)
   Genes: BQ2633_RS02360

3. Malate Dehydrogenase, EC 1.1.1.299, 1.1.1.37
   L-malate + NAD+ <-> H+ + NADH + Oxaloacetate  (cytoplasm)
   Genes: BQ2633_RS05445

4. phosphoenolpyruvate carboxykinase, EC 4.1.1.49
   ATP + Oxaloacetate <-> ADP + CO2 + Phosphoenolpyruvate  (cytoplasm)
   Genes: BQ2633_RS06755

5. fumarate reductase, EC 1.3.99.1
   Fumarate + Menaquinol 8 -> Menaquinone 8 + Succinate  (cytoplasm)

6. succinate dehydrogenase (irreversible), EC 1.3.5.2
   Ubiquinone-8 + Succinate -> Fumarate + Ubiquinol-8  (cytoplasm)
   Genes: BQ2633_RS07595 or BQ2633_RS07585 or BQ2633_RS07590

7. fumarate reductase, EC 1.3.99.1
   2-Demethylmenaquinol 8 + Fumarate -> 2-Demethylmenaquinone 8 + Succinate  (cytoplasm)

8. fumarate reductase, EC 1.3.99.1
   Fumarate + Ubiquinol-8 -> Ubiquinone-8 + Succinate  (cytoplasm)

9. Fumarase, EC 4.2.1.2
   Fumarate + H2O <-> L-malate  (cytoplasm)
   Genes: BQ2633_RS08000 or BQ2633_RS00580

Genes: BQ2633_RS08000, BQ2633_RS00580, BQ2633_RS05445, BQ2633_RS01575, BQ2633_RS01570, BQ2633_RS01560, BQ2633_RS01555, BQ2633_RS02360, BQ2633_RS06755, BQ2633_RS07595, BQ2633_RS07585, BQ2633_RS07590